Protoheme biosynthesis in Carboxydothermus pertinax

Class: Porphyrin-containing compound metabolism. Proteins placed by automatic annotation (unreviewed entries).

Member: coproporphyrinogen III oxidase (coproporphyrin-forming) (EC 1.3.3.15). Genes: cpu_18600 (A0A1L8CWR6)
  coproporphyrinogen III + 3 O2 = coproporphyrin III + 3 H2O2 [RHEA:43436]
Member: coproporphyrin ferrochelatase (EC 4.99.1.9). Genes: cpfC (cpu_18610, A0A1L8CWU8)
  Fe-coproporphyrin III + 2 H(+) = coproporphyrin III + Fe(2+) [RHEA:49572]
